Organism: Acetobacterium woodii DSM 1030. Proteins placed by automatic annotation (unreviewed entries).

Sub-pathway: (R)-pantoate from 3-methyl-2-oxobutanoate
Step 1 of 2: 3-methyl-2-oxobutanoate hydroxymethyltransferase (EC 2.1.2.11). Genes: panB (Awo_c27880, H6LG63)
  (6R)-5,10-methylene-5,6,7,8-tetrahydrofolate + 3-methyl-2-oxobutanoate + H2O = 2-dehydropantoate + (6S)-5,6,7,8-tetrahydrofolate [RHEA:11824]
Step 2 of 2: 2-dehydropantoate 2-reductase (EC 1.1.1.169). Genes: apbA (Awo_c15640, H6LGL8)
  (R)-pantoate + NADP(+) = 2-dehydropantoate + NADPH + H(+) [RHEA:16233]

Pathway: (R)-pantothenate biosynthesis (cofactor biosynthesis) in Acetobacterium woodii DSM 1030.
